Path2Models BMID000000140797: beta-Alanine metabolism
Organism: Brucella canis (strain ATCC 23365 / NCTC 10854)
12 reactions and 18 genes.
The model assigns no subsystems; reactions are grouped by the KEGG pathway of their KEGG reaction, so a group may be only a fragment of its pathway. Arrows are two-way because the pipeline did not curate directions.

reaction | equation | compartment | EC | gene rule | PMID
MNXR4458_i: 3-Hydroxypropionyl-CoA hydro-lyase | H2O + acryloyl-CoA(4-) ⇌ 3-hydroxypropanoyl-CoA(4-) | intracellular | 4.2.1.116, 4.2.1.17 | BCAN_RS10095 or BCAN_RS13775 or MetaCyc_GJ7I_765_MONOMER | -
MNXR160_i: R03158 | H(+) + CoA + 3-hydroxypropanoate ⇌ 3-hydroxypropanoyl-CoA(4-) + H2O | intracellular | 3.1.2.4 | MetaCyc_GJ7I_765_MONOMER | -
MNXR4088_i: (R)-Pantoate:beta-alanine ligase (AMP-forming) | H(+) + diphosphate(3-) + AMP + (R)-pantothenate ⇌ beta-alanine zwitterion + ATP + (R)-pantoate | intracellular | 6.3.2.1 | panC or MetaCyc_GJ7I_335_MONOMER | -
MNXR738_i: L-Alanine:3-oxopropanoate aminotransferase | 3-oxopropanoate + L-alanine zwitterion ⇌ beta-alanine zwitterion + pyruvate | intracellular | 2.6.1.18 | aptA or MetaCyc_GJ7I_3138_MONOMER | -
MNXR938_i: 3-aminopropanal:NAD+ oxidoreductase | H2O + 3-ammoniopropanal + NAD(+) ⇌ 2 H(+) + NADH(2-) + beta-alanine zwitterion | intracellular | 1.2.1.-, 1.2.1.19, 1.2.1.3, 1.2.1.5, 1.2.1.8 | adh or BCAN_RS00985 or BCAN_RS13225 or amaB or BCAN_RS14820 | -
MNXR32735_i: beta-alanine:2-oxoglutarate aminotransferase | 3-oxopropanoate + L-glutamate ⇌ beta-alanine zwitterion + 2-oxoglutarate | intracellular | 2.6.1.19, 2.6.1.55 | aptA | -
MNXR337_i: 4-aminobutanal:NAD+ 1-oxidoreductase | H2O + 4-ammoniobutanal + NAD(+) ⇌ 2 H(+) + NADH(2-) + 4-aminobutanoate | intracellular | 1.2.1.-, 1.2.1.19, 1.2.1.3 | adh or BCAN_RS00985 or BCAN_RS13225 or amaB or BCAN_RS14820 or MetaCyc_GJ7I_557_MONOMER | -
MNXR3607_i: 3-Oxopropanoate:NAD+ oxidoreductase (decarboxylating, CoA-acetylating) | CoA + 3-oxopropanoate + NAD(+) ⇌ NADH(2-) + CO(2) + acetyl-CoA(4-) | intracellular | 1.2.1.-, 1.2.1.18, 1.2.1.27 | BCAN_RS08445 or MetaCyc_GJ7I_1848_MONOMER | -
MNXR5704_i: 3-Oxopropanoate:NADP+ oxidoreductase (decarboxylating, CoA-acetylating) | CO(2) + acetyl-CoA(4-) + NADPH ⇌ CoA + 3-oxopropanoate + NADP(+) | intracellular | 1.2.1.-, 1.2.1.18 | BCAN_RS08445 | -
MNXR161_i: 3-hydroxypropanoate:NAD+ oxidoreductase | H(+) + NADH(2-) + 3-oxopropanoate ⇌ NAD(+) + 3-hydroxypropanoate | intracellular | 1.1.1.59 | MetaCyc_GJ7I_3172_MONOMER | -
MNXR5810_i: 5,6-Dihydrouracil:NAD+ oxidoreductase | H(+) + NADH(2-) + uracil ⇌ 5,6-dihydrouracil + NAD(+) | intracellular | 1.3.1.1 | MetaCyc_GJ7I_284_MONOMER | -
MNXR1580_i: 5,6-Dihydrouracil amidohydrolase | H2O + 5,6-dihydrouracil ⇌ H(+) + N-carbamoyl-beta-alaninate | intracellular | 3.5.2.2 | hydA | -